A KEGG organism pathway
Organism: Altererythrobacter rubellus (Prokaryotes > Bacteria > Alphaproteobacteria > Altererythrobacter)
Derived from the reference map by orthology, which does not show that the pathway is active here.
Only part of this genome's gene assignments is listed here.

## Genes
rpoD (QQX03_08210): RNA polymerase primary sigma factor [K03086]
rpoN (QQX03_03175): RNA polymerase sigma-54 factor [K03092]

The pathway described above: Flagellar assembly - Altererythrobacter rubellus
KEGG pathway arue02040
Class: Cellular Processes > Cell motility
